Organism: Thalassotalea euphylliae. Proteins placed by automatic annotation (unreviewed entries).

Sub-pathway: XMP from IMP
Step 1 of 1: IMP dehydrogenase (EC 1.1.1.205). Genes: guaB (DXX94_07005, A0A3E0U2P2)
  IMP + NAD(+) + H2O = XMP + NADH + H(+) [RHEA:11708]

Pathway: XMP biosynthesis via de novo pathway (purine metabolism) in Thalassotalea euphylliae.
